A KEGG organism pathway
Organism: Eggerthella guodeyinii (Prokaryotes > Bacteria > Actinomycetota > Eggerthella)
Projected from a reference pathway through KEGG orthologs, so not all of it need apply to this organism.

## Reactions
- Oxaloacetate + Propanoyl-CoA <=> 2-Methylcitrate. 2-Methylcitrate + CoA <=> Propanoyl-CoA + Oxaloacetate + H2O (R00931, EC 2.3.3.5). Catalysed by 2-methylcitrate synthase: GS424_000450.
- (Z)-But-2-ene-1,2,3-tricarboxylate <=> (2S,3R)-3-Hydroxybutane-1,2,3-tricarboxylate. (2S,3R)-3-Hydroxybutane-1,2,3-tricarboxylate <=> (Z)-But-2-ene-1,2,3-tricarboxylate + H2O (R04425, EC 4.2.1.99). Catalysed by aconitate hydratase A / 2-methylisocitrate dehydratase: acnA (GS424_013270).
- Propanoyl-CoA <=> Propionyladenylate. Propionyladenylate + CoA <=> AMP + Propanoyl-CoA (R00926, EC 6.2.1.1). Catalysed by acetyl-CoA synthetase: GS424_009705, GS424_009740.
- Propionyladenylate <=> Propanoate. ATP + Propanoate <=> Diphosphate + Propionyladenylate (R01354, EC 6.2.1.1). Catalysed by acetyl-CoA synthetase: GS424_009705, GS424_009740.
- Propanoyl-CoA => 2-Oxobutanoate. 2 Oxidized ferredoxin + 2-Oxobutanoate + CoA <=> 2 Reduced ferredoxin + Propanoyl-CoA + CO2 + 2 H+ (R01199, EC 1.2.7.1). Catalysed by pyruvate ferredoxin oxidoreductase alpha subunit: porA (GS424_002410); pyruvate ferredoxin oxidoreductase beta subunit: GS424_002415; pyruvate ferredoxin oxidoreductase gamma subunit: GS424_002405.
- Propanoyl phosphate <=> Propanoyl-CoA. Propanoyl-CoA + Orthophosphate <=> Propanoyl phosphate + CoA (R00921, EC 2.3.1.8). Catalysed by phosphate acetyltransferase: pta (GS424_009855).
- Propanoate <=> Propanoyl phosphate. ATP + Propanoate <=> ADP + Propanoyl phosphate (R01353, EC 2.7.2.1). Catalysed by acetate kinase: GS424_009860.
- Acetyl-CoA => Malonyl-CoA. ATP + Acetyl-CoA + HCO3- <=> ADP + Orthophosphate + Malonyl-CoA (R00742, EC 6.4.1.2). Catalysed by acetyl-CoA carboxylase, biotin carboxylase subunit: accC (GS424_000945), accC (GS424_014655); acetyl-CoA carboxylase biotin carboxyl carrier protein: accB (GS424_000950).
- 2-Hydroxybutanoic acid <=> 2-Oxobutanoate. 2-Hydroxybutanoic acid + NAD+ <=> 2-Oxobutanoate + NADH + H+ (R01000, EC 1.1.1.27). Catalysed by L-lactate dehydrogenase: GS424_012755.

## Compounds on the reference map, across all species
Acetyl-CoA; Succinate; Thiamin diphosphate; Malonyl-CoA; Succinyl-CoA; beta-Alanine; Propanoyl-CoA; 2-Oxobutanoate; Glycerone phosphate; Propanoate; (S)-Lactate; 3-Oxopropanoate; (S)-Lactaldehyde; Propanal; Acrylic acid; Methylglyoxal; Propane-1,2-diol; (S)-Methylmalonyl-CoA; Propynoate; Lactoyl-CoA; Propenoyl-CoA; 3-Hydroxypropanoate; (R)-Methylmalonyl-CoA; Methylmalonate; 2-Methylcitrate; beta-Alanyl-CoA; Propanoyl phosphate; (Z)-But-2-ene-1,2,3-tricarboxylate; (2S,3R)-3-Hydroxybutane-1,2,3-tricarboxylate; Hydroxyacetone; 3-Hydroxypropionyl-CoA; Propane-1-ol; Propionyladenylate; 2-Hydroxybutanoic acid; 3-Oxopropionyl-CoA; (S)-Methylmalonate semialdehyde; Enzyme N6-(lipoyl)lysine; Enzyme N6-(dihydrolipoyl)lysine; 2-(alpha-Hydroxypropyl)thiamine diphosphate; Enzyme N6-(S-propyldihydrolipoyl)lysine; 2-Methyl-trans-aconitate

Name of this pathway: Propanoate metabolism - Eggerthella guodeyinii
KEGG pathway egd00640
Class: Metabolism > Carbohydrate metabolism

## Related pathways
- Glycolysis / Gluconeogenesis; Citrate cycle (TCA cycle); Glycine, serine and threonine metabolism; Cysteine and methionine metabolism; Valine, leucine and isoleucine degradation; beta-Alanine metabolism; Pyruvate metabolism; C5-Branched dibasic acid metabolism; Pantothenate and CoA biosynthesis
